Phosphonate and phosphinate metabolism in Peterkaempfera bronchialis
Subsystem of 2126346.6 (emmamglass/ProbioticsAndWomensHealth), a genome-scale metabolic model of Peterkaempfera bronchialis. It holds 3 reactions and 5 genes.
The model file names no subsystems; reactions are grouped by the subsystem or pathway that their identifiers have in BiGG, VMH, KEGG or MetaCyc, so a group may be only a fragment of its pathway.
The model names genes by KEGG entries, such as stri:C7M71_015100. These are probably homologs, not this organism's own genes.

1. Phosphoenolpyruvate 2,3-phosphonomutase, EC 5.4.2.9
   3-Phosphonopyruvate → Phosphoenolpyruvate + H+  (cytosol)
   Genes: stri:C7M71_015100

2. (2-Aminoethyl)phosphonate:pyruvate aminotransferase, EC 2.6.1.37
   Ciliatine + Pyruvate ⇌ Phosphonoacetaldehyde + L-Alanine  (cytosol)
   Genes: tum:CBW65_12685

3. N-acetyldemethylphosphinothricin:L-alanine:L-alanine ligase(AMP-forming)
   N-Adpt + H2O + 3 ATP + 2 L-Alanine ⇌ N-Acetyldemethylphosphinothricin tripeptide + 3 PPi + 3 AMP + 6 H+  (cytosol)
   Genes: ag:CAJ14039 or ag:CAJ14037 or ag:CAA46313

Genes: stri:C7M71_015100, tum:CBW65_12685, ag:CAJ14039, ag:CAJ14037, ag:CAA46313